Glycerophospholipid metabolism in Yersinia thracica

Class: Membrane lipid metabolism. Proteins placed by automatic annotation (unreviewed entries).

Member: glycerol-3-phosphate dehydrogenase [NAD(P)(+)] (EC 1.1.1.94); glycerol-3-phosphate dehydrogenase (NAD(+)) (EC 1.1.1.8). Genes: gpsA (ERS008472_02599, A0A0T9PZG4)
  sn-glycerol 3-phosphate + NAD(+) = dihydroxyacetone phosphate + NADH + H(+) [RHEA:11092]
  sn-glycerol 3-phosphate + NADP(+) = dihydroxyacetone phosphate + NADPH + H(+) [RHEA:11096]
